CTP biosynthesis via de novo pathway in Aquabacterium commune

Class: Pyrimidine metabolism. Proteins placed by automatic annotation (unreviewed entries).

Sub-pathway: UDP from UMP (UMPK route)
Step 1 of 1: UMP kinase (EC 2.7.4.22). Genes: pyrH (EV672_103192, A0A4R6REE8)
  UMP + ATP = UDP + ADP [RHEA:24400]

Sub-pathway: CTP from UDP
Step 2 of 2: CTP synthase (glutamine hydrolyzing) (EC 6.3.4.2). Genes: pyrG (EV672_106217, A0A4R6R8P0)
  UTP + L-glutamine + ATP + H2O = CTP + L-glutamate + ADP + phosphate + 2 H(+) [RHEA:26426]
  L-glutamine + H2O = L-glutamate + NH4(+) [RHEA:15889]
  UTP + NH4(+) + ATP = CTP + ADP + phosphate + 2 H(+) [RHEA:16597]
